A KEGG organism pathway
Organism: Phodopus roborovskii (desert hamster) (Eukaryotes > Animals > Mammals > Rodents)
Projected from a reference pathway through KEGG orthologs, so not all of it need apply to this organism.

Interactions and regulation (reference wiring, genes placed by orthology)
- Acetylcholine activates Chrm1 group (Chrm1, Chrm2, Chrm3, Chrm4, Chrm5).
- L-Adrenaline/L-Noradrenaline activates Adra1a group (Adra1a, Adra1b, Adra1d, Adra2a, Adra2b, Adra2c, Adrb1, Adrb2, Adrb3).
- Dopamine activates Drd1 group (Drd1, Drd2, Drd3, Drd4, Drd5).
- Ghrl activates Ghsr.
- Kiss1 activates Kiss1r.
- Pomc activates Mc1r group (Mc1r, Mc2r, Mc3r, Mc4r, Mc5r).
- F2 group (F2, Plg, Gzma, 127214217 [PRSS1_2_3], 127214218 [PRSS1_2_3], 127214222 [PRSS1_2_3], 127214306 [PRSS1_2_3], 127214307 [PRSS1_2_3], 127230065 [CTSG]) activates F2r group (F2r, F2rl1, F2rl2, F2rl3).
- Uts2/Uts2b activates Uts2r.
- Avp activates Avpr1a/Avpr1b/Avpr2.
- Anandamide/2-Arachidonoylglycerol activates Cnr1/Cnr2.
- 2-Acetyl-1-alkyl-sn-glycero-3-phosphocholine activates Ptafr.
- Calca group (Calca, Adm, Iapp, 127228223 [CALC]) activates Calcr/Calcrl.
- Crh group (Crh, Ucn, Ucn3, Ucn2) activates Crhr1/Crhr2.
- Calcitonin activates Calcr/Calcrl.
- Slurp1 group (Slurp1, Slurp2, Lypd6, Lypd6b, Lynx1) activates Chrna1 group (Chrna1, Chrna2, Chrna3, Chrna4, Chrna5, Chrna6, Chrna9, Chrna10, Chrnb1, Chrnb2, Chrnb3, Chrnb4, Chrnd, Chrne, Chrng, 127215786 [CHRNA3], 127238019 [CHRNA7]).
- N-Acetylaspartylglutamate activates Grin1 group (Grin1, Grin2a, Grin2b, Grin2c, Grin2d, Grin3a, Grin3b, 127225856 [GRIN3A]).
- 4-Aminobutanoate activates Gabra5 group (Gabra5, Gabra3, Gabra1, Gabra6, Gabra4, Gabra2, Gabrb3, Gabrb2, Gabrb1, Gabrd, Gabre, Gabrg3, Gabrg2, Gabrg1, Gabrp, Gabrr2, Gabrr3, Gabrq, 127224451 [GABRR]).
- Acetylcholine activates Chrna1 group.
- Serotonin activates Htr1b group (Htr1b, Htr1d, Htr1a, Htr1f, Htr2c, Htr2b, Htr2a, Htr4, Htr5a, Htr6, Htr7, 127236471 [HTR5]).
- Histamine activates Hrh1 group (Hrh1, Hrh2, Hrh3, Hrh4).
- Tyramine/Tryptamine/Octopamine activates Taar1 group (Taar1, Taar5, 127215002 [TAAR], 127215202 [TAAR], 127215203 [TAAR], 127215204 [TAAR], 127215206 [TAAR], 127215207 [TAAR], 127215208 [TAAR], 127215209 [TAAR], 127215211 [TAAR]).
- Nmu activates Nmur1/Nmur2.
- Npff/Npvf activates Npffr1/Npffr2.
- Prlh activates Prlhr.
- Pmch activates Mchr1.
- Gnrh1 activates Gnrhr.
- Trh activates Trhr/127234604 [TRHR].
- Gip activates Gipr.
- Gcg activates Gcgr.
- Gcg activates Glp1r/Glp2r.
- ATP/UTP/ADP activates P2rx1 group (P2rx1, P2rx2, P2rx3, P2rx4, P2rx5, P2rx7, P2rx6).
- L-Glutamate activates Gria1 group (Gria1, Gria2, Gria3, Gria4, Grik1, Grik2, Grik3, Grik4, Grik5, Grid1, Grid2, Grin1, Grin2a, Grin2b, Grin2c, Grin2d, Grin3a, Grin3b, 127225856 [GRIN3A]).
- L-Aspartate activates Gria1 group.
- L-Cysteate activates Gria1 group.
- L-Homocysteic acid activates Gria1 group.
- Agt activates Agtr1/Agtr2/127229374 [AGTR1].
- Apln activates Aplnr.
- Npy activates Npy1r group (Npy1r, Npy2r, Npy5r, Gpr83, 127238313 [NPY4R], 127234225 [NPY6R], 127218573 [GPR83]).
- Npb activates Npbwr1.
- Fshb/Cga/127226506 [FSHB] activates Fshr.
- Lhb/Cga activates Lhcgr.
- Tshb/Cga activates Tshr.
- Gpha2/Gphb5 activates Tshr.
- Melatonin activates Mtnr1a/Gpr50.
- 1-Acyl-sn-glycerol 3-phosphate activates Lpar4 group (Lpar4, Lpar1, Lpar2, Lpar3).
- Ghrh activates Ghrhr.
- Pth/Pth2 activates Pth1r/Pth2r/127226284 [PTHR2].
- Adcyap1 activates Adcyap1r1.
- Glycine activates Glra2 group (Glra2, Glra3, Glrb, 127219853 [GLRA1]).
- beta-Alanine activates Glra2 group.
- Taurine activates Glra2 group.
- N-Arachidonyldopamine activates Trpv1.
- Nmb/Grp activates Nmbr/Grpr/Brs3.
- Kng1/127226817 [KNG] activates Bdkrb1/Bdkrb2.
- C3 activates C3ar1.
- Bombesin activates Nmbr/Grpr/Brs3.
- Nts activates Ntsr2.
- Pomc/Pdyn activates Oprd1 group (Oprd1, Oprk1, Oprm1, Oprl1).
- Morphine activates Oprd1 group.
- Endomorphin-1/Endomorphin-2 activates Oprd1 group.
- Prostaglandin D2 activates Ptgdr.
- Prostaglandin E2 activates Ptger1 group (Ptger1, Ptger2, Ptger3, Ptger4).
- Sphingosine 1-phosphate/Sphinganine 1-phosphate activates S1pr1 group (S1pr1, S1pr3, S1pr2, S1pr4, S1pr5).
- Leukotriene B4 activates Ltb4r/Ltb4r2.
- Sct activates Sctr.
- Vip activates Vipr1/Vipr2.
- N-Oleoyldopamine activates Trpv1.
- Anandamide activates Trpv1.
- Porphyrin activates Tspo.
- Palmitoylethanolamide activates Trpv1.
- C5 activates C5ar1.
- Cck activates Cckar/Cckbr.
- Lipoxin A4 activates Fpr1/Fpr2.
- Sst activates Sstr1 group (Sstr1, Sstr2, Sstr3, Sstr4, Sstr5).
- Hcrt activates Hcrtr1/Hcrtr2.
- Prostaglandin F2alpha activates Ptgfr.
- Prostaglandin I2 activates Ptgir.
- Thromboxane A2 activates Tbxa2r.
- Agt activates Mas1.
- Rln3 group (Rln3, Insl3, Insl5, 127233478 [RLN1_2], 127233479 [RLN1_2]) activates Rxfp1 group (Rxfp1, Rxfp2, Rxfp3, Rxfp4).
- L-Glutamate/L-Aspartate/L-Cysteate activates Grm2 group (Grm2, Grm3, Grm4, Grm5, Grm6, Grm7, Grm8, 127237692 [GRM1], 127237766 [GRM1]).
- Gh1 activates Ghr.
- Cortisol activates Nr3c1.
- Triiodothyronine/Thyroxine activates Thra/Thrb/127215501 [THRB].
- Edn1/Edn3 activates Ednrb/127215290 [EDNRA].
- Gal activates Galr1/Galr2/Galr3.
- Spx/127215588 [SPX] activates Galr1/Galr2/Galr3.
- Tac1 activates Tacr2.
- Tac3 activates Tacr3.
- Adenosine activates Adora1/Adora2a/Adora2b.
- ATP/UTP/ADP activates P2ry2 group (P2ry2, P2ry1, P2ry4, P2ry6, Lpar6, P2ry10, Lpar4, Gpr35, P2ry14, P2ry11, P2ry13, 127217675 [P2RY10]).
- Leukotriene C4/Leukotriene D4/Leukotriene E4 activates Cysltr1/Cysltr2.
- 4-Aminobutanoate activates Gabbr1/Gabbr2/Gpr156.
- Lep activates Lepr.
- 127229103 [PRL] activates Prlr.
- Progesterone activates Pgrmc1/Pgrmc2.
- Progesterone activates Paqr9.
- Progesterone activates Pgrmc1/Pgrmc2.

Genes
- 127214217: LOW QUALITY PROTEIN: trypsin-4-like [K01312; EC 3.4.21.4]
- 127214218: cationic trypsin-3 [K01312; EC 3.4.21.4]
- 127214222: anionic trypsin-2 [K01312; EC 3.4.21.4]
- 127214306: LOW QUALITY PROTEIN: trypsin V-A-like [K01312; EC 3.4.21.4]
- 127214307: trypsin-like [K01312; EC 3.4.21.4]
- F2 (127222241): prothrombin [K01313; EC 3.4.21.5]
- Plg (127237697): plasminogen [K01315; EC 3.4.21.7]
- 127230065: cathepsin G [K01319; EC 3.4.21.20]
- Gzma (127221148): granzyme A [K01352; EC 3.4.21.78]
- 127226817: kininogen [K03898]
- Kng1 (127227002): kininogen [K03898]
- F2r (127221091): proteinase-activated receptor 1 [K03914]
- Bdkrb1 (127231044): B1 bradykinin receptor [K03915]
- Bdkrb2 (127231120): B2 bradykinin receptor [K03916]
- C3 (127216803): complement C3 [K03990]
- C5 (127222816): complement C5 [K03994]
- C3ar1 (127212959): C3a anaphylatoxin chemotactic receptor [K04009]
- C5ar1 (127238800): C5a anaphylatoxin chemotactic receptor 1 [K04010]
- Chrm1 (127228801): muscarinic acetylcholine receptor M1 [K04129]
- Chrm2 (127214320): muscarinic acetylcholine receptor M2 [K04130]
- Chrm3 (127229782): muscarinic acetylcholine receptor M3 [K04131]
- Chrm4 (127222234): muscarinic acetylcholine receptor M4 [K04132]
- Chrm5 (127221769): muscarinic acetylcholine receptor M5 [K04133]
- Adra1a (127230240): alpha-1A adrenergic receptor isoform X1 [K04135]
- Adra1b (127219401): alpha-1B adrenergic receptor [K04136]
- Adra1d (127221415): alpha-1D adrenergic receptor [K04137]
- Adra2a (127233381): alpha-2A adrenergic receptor [K04138]
- Adra2b (127221489): alpha-2B adrenergic receptor [K04139]
- Adra2c (127233727): alpha-2C adrenergic receptor [K04140]
- Adrb1 (127233311): beta-1 adrenergic receptor [K04141]
- Adrb2 (127234142): beta-2 adrenergic receptor [K04142]
- Adrb3 (127220380): beta-3 adrenergic receptor [K04143]
- Drd1 (127229224): D(1A) dopamine receptor [K04144]
- Drd2 (127231679): D(2) dopamine receptor [K04145]
- Drd3 (127227182): D(3) dopamine receptor [K04146]
- Drd4 (127227737): D(4) dopamine receptor [K04147]
- Hrh1 (127236213): histamine H1 receptor [K04149]
- Hrh2 (127229221): histamine H2 receptor [K04150]
- Hrh3 (127222656): histamine H3 receptor [K04151]
- Hrh4 (127234936): histamine H4 receptor [K04152]
- Htr1b (127212876): 5-hydroxytryptamine receptor 1B [K04153]
- Htr1d (127213342): 5-hydroxytryptamine receptor 1D [K04153]
- Htr1a (127220992): 5-hydroxytryptamine receptor 1A [K04153]
- Htr1f (127227368): 5-hydroxytryptamine receptor 1F [K04153]
- Htr2c (127217897): 5-hydroxytryptamine receptor 2C [K04157]
- Htr2b (127226644): 5-hydroxytryptamine receptor 2B [K04157]
- Htr2a (127230183): 5-hydroxytryptamine receptor 2A [K04157]
- Htr4 (127234302): 5-hydroxytryptamine receptor 4 [K04160]
- Htr5a (127235758): 5-hydroxytryptamine receptor 5A [K04161]
- 127236471: 5-hydroxytryptamine receptor 5B [K04161]
- Htr6 (127213172): 5-hydroxytryptamine receptor 6 [K04162]
- Htr7 (127233219): 5-hydroxytryptamine receptor 7 isoform X1 [K04163]
- Agtr1 (127223377): type-1 angiotensin II receptor [K04166]
- 127229374: type-1 angiotensin II receptor A [K04166]
- Agtr2 (127217884): type-2 angiotensin II receptor [K04167]
- Nmbr (127217293): neuromedin-B receptor [K04168]
- Grpr (127217734): gastrin-releasing peptide receptor [K04169]
- Brs3 (127218109): bombesin receptor subtype-3 [K04170]
- Fpr1 (127239079): fMet-Leu-Phe receptor [K04172]
- Fpr2 (127239083): N-formyl peptide receptor 2 [K04173]
- Aplnr (127222300): apelin receptor [K04174]
- Cckar (127213605): cholecystokinin receptor type A isoform X1 [K04194]
- Cckbr (127228093): gastrin/cholecystokinin type B receptor [K04195]
- 127215290: LOW QUALITY PROTEIN: endothelin-1 receptor-like [K04197]
- Ednrb (127230119): endothelin receptor type B [K04198]
- Mc1r (127234745): melanocyte-stimulating hormone receptor [K04199]
- Mc2r (127234066): adrenocorticotropic hormone receptor [K04200]
- Mc3r (127223050): melanocortin receptor 3 [K04201]
- Mc4r (127234084): melanocortin receptor 4 [K04202]
- Mc5r (127234187): LOW QUALITY PROTEIN: melanocortin receptor 5 [K04203]
- Npy1r (127220212): neuropeptide Y receptor type 1 [K04204]
- Npy2r (127232897): neuropeptide Y receptor type 2 [K04205]
- 127238313: neuropeptide Y receptor type 4 [K04206]
- Npy5r (127220213): neuropeptide Y receptor type 5 [K04207]
- 127234225: neuropeptide Y receptor type 6 [K04208]
- 127218573: G-protein coupled receptor 83 [K04210]
- Gpr83 (127232686): G-protein coupled receptor 83 [K04210]
- Ntsr2 (127219993): neurotensin receptor type 2 isoform X1 [K04212]
- Oprd1 (127225456): delta-type opioid receptor [K04213]
- Oprk1 (127231886): kappa-type opioid receptor [K04214]
- Oprm1 (127237630): mu-type opioid receptor [K04215]
- Oprl1 (127222169): nociceptin receptor isoform X1 [K04216]
- Sstr1 (127230614): somatostatin receptor type 1 [K04217]
- Sstr2 (127218777): somatostatin receptor type 2 [K04218]
- Sstr3 (127225754): somatostatin receptor type 3 [K04219]
- Sstr4 (127221329): somatostatin receptor type 4 [K04220]
- Sstr5 (127219510): somatostatin receptor type 5 [K04221]
- Tacr2 (127224014): substance-K receptor [K04223]
- Tacr3 (127222984): neuromedin-K receptor [K04224]
- Avpr1a (127215698): vasopressin V1a receptor [K04226]
- Avpr1b (127236412): vasopressin V1b receptor [K04227]
- Avpr2 (127217385): vasopressin V2 receptor [K04228]
- Oxtr (127236158): oxytocin receptor [K04229]
- Galr1 (127234941): galanin receptor type 1 [K04230]
- Galr2 (127219431): galanin receptor type 2 [K04231]
- Galr3 (127225771): galanin receptor type 3 [K04232]
- F2rl1 (127221090): proteinase-activated receptor 2 [K04234]
- F2rl2 (127221093): proteinase-activated receptor 3 [K04235]
- F2rl3 (127217287): proteinase-activated receptor 4 [K04236]
- Hcrtr1 (127225430): orexin/Hypocretin receptor type 1 isoform X1 [K04238]
- Hcrtr2 (127231991): orexin receptor type 2 [K04239]
- Npffr1 (127223890): neuropeptide FF receptor 1 [K04240]
- Uts2r (127221605): urotensin-2 receptor [K04241]
- Fshr (127214945): follicle-stimulating hormone receptor [K04247]
- Lhcgr (127214942): lutropin-choriogonadotropic hormone receptor isoform X1 [K04248]
- Tshr (127230857): thyrotropin receptor [K04249]
- Ptger1 (127229864): prostaglandin E2 receptor EP1 subtype [K04258]
- Ptger2 (127214567): prostaglandin E2 receptor EP2 subtype [K04259]
- Ptger3 (127230406): prostaglandin E2 receptor EP3 subtype [K04260]
- Ptger4 (127220612): LOW QUALITY PROTEIN: prostaglandin E2 receptor EP4 subtype [K04261]
- Ptgfr (127230204): prostaglandin F2-alpha receptor [K04262]
- Ptgir (127238803): prostacyclin receptor [K04263]
- Tbxa2r (127216567): thromboxane A2 receptor [K04264]
- Adora1 (127236322): adenosine receptor A1 [K04265]
- Adora2a (127224093): adenosine receptor A2a [K04266]
- Adora2b (127219155): adenosine receptor A2b [K04267]
- P2ry2 (127227983): P2Y purinoceptor 2 isoform X1 [K04269]
- P2ry1 (127216369): P2Y purinoceptor 1 [K04270]
- P2ry4 (127218015): P2Y purinoceptor 4 [K04271]
- P2ry6 (127227982): P2Y purinoceptor 6 [K04272]
- Lpar6 (127230189): lysophosphatidic acid receptor 6 [K04273]
- P2ry10 (127217674): putative P2Y purinoceptor 10 [K04274]
- 127217675: putative P2Y purinoceptor 10 [K04274]
- Lpar4 (127217673): lysophosphatidic acid receptor 4 [K04275]
- Gpr35 (127226715): G-protein coupled receptor 35 [K04276]
- Cnr1 (127224475): cannabinoid receptor 1 [K04277]
- Cnr2 (127213279): cannabinoid receptor 2 [K04278]
- Ptafr (127225470): platelet-activating factor receptor [K04279]
- Gnrhr (127232239): gonadotropin-releasing hormone receptor [K04280]
- 127234604: thyrotropin-releasing hormone receptor [K04282]
- Trhr (127235260): thyrotropin-releasing hormone receptor [K04282]
- Ghsr (127223196): growth hormone secretagogue receptor type 1 [K04284]
- Mtnr1a (127220495): melatonin receptor type 1A [K04285]
- Gpr50 (127217300): melatonin-related receptor [K04287]
- S1pr1 (127223116): sphingosine 1-phosphate receptor 1 [K04288]
- Lpar1 (127224724): lysophosphatidic acid receptor 1 [K04289]
- S1pr3 (127229242): sphingosine 1-phosphate receptor 3 [K04290]
- Lpar2 (127217166): lysophosphatidic acid receptor 2 [K04291]
- S1pr2 (127231261): sphingosine 1-phosphate receptor 2 isoform X1 [K04292]
- S1pr4 (127216564): sphingosine 1-phosphate receptor 4 [K04293]
- Lpar3 (127229856): lysophosphatidic acid receptor 3 [K04294]
- S1pr5 (127231274): sphingosine 1-phosphate receptor 5 [K04295]
- Ltb4r (127230360): leukotriene B4 receptor 1 [K04296]
- Ltb4r2 (127230370): leukotriene B4 receptor 2 [K04297]
- P2ry14 (127216359): P2Y purinoceptor 14 [K04299]
- Mas1 (127237666): proto-oncogene Mas [K04303]
- Rxfp1 (127233073): relaxin receptor 1 isoform X1 [K04306]
- Rxfp2 (127237216): relaxin receptor 2 [K04307]
- Prlhr (127233300): prolactin-releasing peptide receptor [K04314]
- Mchr1 (127225824): LOW QUALITY PROTEIN: melanin-concentrating hormone receptor 1 [K04320]
- Cysltr1 (127217671): cysteinyl leukotriene receptor 1 [K04322]
- Cysltr2 (127230191): cysteinyl leukotriene receptor 2 [K04323]
- Ptgdr (127214568): prostaglandin D2 receptor [K04332]
- Calcr (127216498): calcitonin receptor [K04576]
- Calcrl (127222346): calcitonin gene-related peptide type 1 receptor [K04577]
- Crhr1 (127217656): corticotropin-releasing factor receptor 1 [K04578]
- Crhr2 (127235714): corticotropin-releasing factor receptor 2 [K04579]
- Gipr (127238541): gastric inhibitory polypeptide receptor [K04580]
- Glp1r (127224181): glucagon-like peptide 1 receptor [K04581]
- Glp2r (127219747): glucagon-like peptide 2 receptor [K04582]
- Gcgr (127220317): LOW QUALITY PROTEIN: glucagon receptor [K04583]
- Ghrhr (127235585): LOW QUALITY PROTEIN: growth hormone-releasing hormone receptor [K04584]
- Pth1r (127235784): parathyroid hormone/parathyroid hormone-related peptide receptor isoform X1 [K04585]
- 127226284: parathyroid hormone 2 receptor [K04586]
- Pth2r (127226389): parathyroid hormone 2 receptor [K04586]
- Adcyap1r1 (127235582): pituitary adenylate cyclase-activating polypeptide type I receptor isoform X1 [K04587]
- Sctr (127236453): secretin receptor [K04588]
- Vipr1 (127235386): vasoactive intestinal polypeptide receptor 1 isoform X1 [K04589]
- Vipr2 (127216946): vasoactive intestinal polypeptide receptor 2 [K04590]
- 127237692: metabotropic glutamate receptor 1 [K04603]
- 127237766: LOW QUALITY PROTEIN: metabotropic glutamate receptor 1-like [K04603]
- Grm5 (127227874): metabotropic glutamate receptor 5 isoform X1 [K04604]
- Grm2 (127237215): metabotropic glutamate receptor 2 [K04605]
- Grm3 (127214176): metabotropic glutamate receptor 3 [K04606]
- Grm4 (127224236): metabotropic glutamate receptor 4 isoform X1 [K04607]
- Grm6 (127219330): metabotropic glutamate receptor 6 [K04608]
- Grm7 (127236172): LOW QUALITY PROTEIN: metabotropic glutamate receptor 7 [K04609]
- Grm8 (127215369): metabotropic glutamate receptor 8 isoform X1 [K04610]
- Gabbr1 (127224378): gamma-aminobutyric acid type B receptor subunit 1 isoform X1 [K04615]
- Gabbr2 (127224632): gamma-aminobutyric acid type B receptor subunit 2 [K04615]
- Gpr156 (127227156): probable G-protein coupled receptor 156 [K04617]
- Chrna1 (127222406): nicotinic acetylcholine receptor alpha-1 [K04803]
- Chrna2 (127230244): nicotinic acetylcholine receptor alpha-2 [K04804]
- 127215786: nicotinic acetylcholine receptor alpha-3 [K04805]
- Chrna3 (127231770): nicotinic acetylcholine receptor alpha-3 [K04805]
- Chrna4 (127222492): nicotinic acetylcholine receptor alpha-4 [K04806]
- Chrna5 (127231771): nicotinic acetylcholine receptor alpha-5 [K04807]
- Chrna6 (127220382): nicotinic acetylcholine receptor alpha-6 [K04808]
- 127238019: nicotinic acetylcholine receptor alpha-7 [K04809]
- Chrna9 (127232138): nicotinic acetylcholine receptor alpha-9 [K04810]
- Chrna10 (127228006): nicotinic acetylcholine receptor alpha-10 [K04811]
- Chrnb1 (127219052): nicotinic acetylcholine receptor beta-1 [K04812]
- Chrnb2 (127232862): nicotinic acetylcholine receptor beta-2 [K04813]
- Chrnb3 (127220485): nicotinic acetylcholine receptor beta-3 [K04814]
- Chrnb4 (127231772): nicotinic acetylcholine receptor beta-4 [K04815]
- Chrnd (127226624): nicotinic acetylcholine receptor delta [K04816]
- Chrne (127218999): nicotinic acetylcholine receptor epsilon [K04817]
- Chrng (127226625): nicotinic acetylcholine receptor gamma [K04818]
- 127215002: trace amine-associated receptor 7b [K05051]
- Taar1 (127215201): trace amine-associated receptor 1 [K05051]
- 127215202: trace amine-associated receptor 2 [K05051]
- 127215203: trace amine-associated receptor 3 [K05051]
- 127215204: trace amine-associated receptor 4 [K05051]
- Taar5 (127215205): trace amine-associated receptor 5 [K05051]
- 127215206: trace amine-associated receptor 6 [K05051]
- 127215207: trace amine-associated receptor 7b-like [K05051]
- 127215208: trace amine-associated receptor 7a [K05051]
- 127215209: trace amine-associated receptor 8c [K05051]
- 127215211: trace amine-associated receptor 9 [K05051]
- Nmur1 (127226611): neuromedin-U receptor 1 [K05052]
- Nmur2 (127219260): neuromedin-U receptor 2 [K05053]
- Lepr (127224980): leptin receptor [K05062]
- Ghr (127220594): growth hormone receptor [K05080]
- Prlr (127220640): prolactin receptor [K05081]
- Gabra5 (127213876): gamma-aminobutyric acid receptor subunit alpha-5 [K05175]
- Gabra3 (127217304): gamma-aminobutyric acid receptor subunit alpha-3 [K05175]
- Gabra1 (127219410): gamma-aminobutyric acid receptor subunit alpha-1 isoform X1 [K05175]
- Gabra6 (127219412): gamma-aminobutyric acid receptor subunit alpha-6 [K05175]
- Gabra4 (127232106): gamma-aminobutyric acid receptor subunit alpha-4 isoform X1 [K05175]
- Gabra2 (127232293): gamma-aminobutyric acid receptor subunit alpha-2 [K05175]
- Gabrb3 (127213874): gamma-aminobutyric acid receptor subunit beta-3 isoform X1 [K05181]
- Gabrb2 (127219413): gamma-aminobutyric acid receptor subunit beta-2 [K05181]
- Gabrb1 (127232107): gamma-aminobutyric acid receptor subunit beta-1 isoform X1 [K05181]
- Gabrd (127213522): gamma-aminobutyric acid receptor subunit delta [K05184]
- Gabre (127217301): gamma-aminobutyric acid receptor subunit epsilon [K05185]
- Gabrg3 (127213817): gamma-aminobutyric acid receptor subunit gamma-3 isoform X1 [K05186]
- Gabrg2 (127219414): gamma-aminobutyric acid receptor subunit gamma-2 isoform X1 [K05186]
- Gabrg1 (127232340): gamma-aminobutyric acid receptor subunit gamma-1 [K05186]
- Gabrp (127219436): gamma-aminobutyric acid receptor subunit pi [K05189]
- Gabrr2 (127224450): gamma-aminobutyric acid receptor subunit rho-2 [K05190]
- 127224451: gamma-aminobutyric acid receptor subunit rho-1 [K05190]
- Gabrr3 (127227364): gamma-aminobutyric acid receptor subunit rho-3 [K05190]
- Gabrq (127217303): gamma-aminobutyric acid receptor subunit theta isoform X1 [K05192]
- 127219853: glycine receptor alpha-1 [K05193]
- Glra2 (127218198): glycine receptor alpha-2 [K05194]
- Glra3 (127220566): glycine receptor alpha-3 [K05195]
- Glrb (127232869): glycine receptor beta [K05196]
- Gria1 (127219258): glutamate receptor 1 [K05197]
- Gria2 (127232868): glutamate receptor 2 isoform X1 [K05198]
- Gria3 (127217657): glutamate receptor 3 isoform X1 [K05199]
- Gria4 (127216913): glutamate receptor 4 isoform X1 [K05200]
- Grik1 (127227495): glutamate receptor, ionotropic kainate 1 [K05201]
- Grik2 (127237767): glutamate receptor, ionotropic kainate 2 [K05202]
- Grik3 (127225345): glutamate receptor, ionotropic kainate 3 [K05203]
- Grik4 (127231579): glutamate receptor, ionotropic kainate 4 [K05204]
- Grik5 (127238556): glutamate receptor, ionotropic kainate 5 [K05205]
- Grid1 (127238254): glutamate receptor delta-1 subunit [K05206]
- Grid2 (127235567): glutamate receptor delta-2 subunit [K05207]
- Grin1 (127222586): glutamate receptor ionotropic, NMDA 1 isoform X1 [K05208]
- Grin2a (127219678): glutamate receptor ionotropic, NMDA 2A [K05209]
- Grin2b (127212936): glutamate receptor ionotropic, NMDA 2B [K05210]
- Grin2c (127219023): glutamate receptor ionotropic, NMDA 2C [K05211]
- Grin2d (127213665): glutamate receptor ionotropic, NMDA 2D [K05212]
- Grin3a (127224690): LOW QUALITY PROTEIN: glutamate receptor ionotropic, NMDA 3A [K05213]
- 127225856: glutamate receptor ionotropic, NMDA 3A [K05213]
- Grin3b (127216648): glutamate receptor ionotropic, NMDA 3B [K05214]
- P2rx1 (127218948): P2X purinoceptor 1 [K05215]
- P2rx2 (127215916): P2X purinoceptor 2 [K05216]
- P2rx3 (127222299): P2X purinoceptor 3 [K05217]
- P2rx4 (127216073): P2X purinoceptor 4 isoform X1 [K05218]
- P2rx5 (127218951): P2X purinoceptor 5 [K05219]
- P2rx7 (127216075): P2X purinoceptor 7 [K05220]
- P2rx6 (127226926): P2X purinoceptor 6 isoform X1 [K05221]
- Trpv1 (127218940): transient receptor potential cation channel subfamily V member 1 [K05222]
- Nmb (127238088): neuromedin B [K05223]
- Grp (127234121): gastrin-releasing peptide [K05224]
- Apln (127217474): apelin [K05225]
- Cck (127213302): cholecystokinin [K05226]
- Edn3 (127222769): endothelin-3 [K05227]
- Pomc (127220053): proopiomelanocortin [K05228]
- Pmch (127237873): pro-melanin-concentrating hormone [K05229]
- Npy (127235491): neuropeptide Y [K05232]
- Nts (127237961): neurotensin [K05235]
- Sst (127227016): somatostatin [K05237]
- Tac1 (127216505): tachykinin 1 [K05239]
- Tac3 (127215849): tachykinin 3 [K05240]
- Tac4 (127220878): tachykinin 4 [K05241]
- Avp (127221221): arginine vasopressin [K05242]
- Gal (127227744): galanin [K05244]
- Hcrt (127220981): hypocretin (orexin) neuropeptide [K05246]
- Npff (127226171): neuropeptide FF-amide peptide [K05247]
- Uts2 (127213477): urotensin 2 [K05248]
- Nmu (127232477): neuromedin U [K05249]
- Fshb (127221949): follitropin subunit beta [K05250]
- 127226506: follitropin subunit beta [K05250]
- Tshb (127232740): thyrotropin subunit beta [K05251]
- Gnrh1 (127230494): gonadotropin-releasing hormone [K05252]
- Trh (127235957): thyrotropin-releasing hormone [K05253]
- Ghrl (127236223): ghrelin [K05254]
- Crh (127231600): corticotropin-releasing hormone [K05256]
- Ucn3 (127229808): urocortin 2/3 [K05257]
- Ucn2 (127236280): urocortin 2/3 [K05257]
- Gip (127220899): gastric inhibitory polypeptide [K05258]
- Gcg (127222478): pro-glucagon isoform X1 [K05259]
- Ghrh (127224770): growth hormone-releasing hormone [K05260]
- Pth (127227690): parathyroid hormone [K05261]
- Adcyap1 (127226798): pituitary adenylate cyclase-activating polypeptide [K05262]
- Sct (127227736): secretin [K05263]
- Vip (127237634): vasoactive intestinal peptide [K05264]
- Npb (127221569): preproneuropeptide B [K05267]
- Npbwr1 (127231907): neuropeptides B/W receptor type 1 [K05268]
- Prlh (127226629): prolactin-releasing peptide [K05269]
- Lep (127215470): leptin [K05424]
- Gh1 (127218378): growth hormone [K05438]
- 127229103: prolactin-5A1 [K05439]
- Thra (127215541): thyroid hormone receptor alpha [K05547]
- Tspo (127225881): translocator protein [K05770]
- Nr3c1 (127234181): glucocorticoid receptor [K05771]
- Drd5 (127233656): D(1B) dopamine receptor [K05840]
- Iapp (127213141): islet amyloid polypeptide [K08039]
- 127215501: thyroid hormone receptor beta [K08362]
- Thrb (127238270): thyroid hormone receptor beta [K08362]
- Kiss1r (127216520): LOW QUALITY PROTEIN: kiSS-1 receptor [K08374]
- Npffr2 (127232256): neuropeptide FF receptor 2 [K08375]
- Npsr1 (127231394): neuropeptide S receptor [K08376]
- 127223316: pyroglutamylated RF-amide peptide receptor [K08378]
- 127235576: pyroglutamylated RF-amide peptide receptor [K08378]
- P2ry11 (127231256): P2Y purinoceptor 11 [K08387]
- P2ry13 (127216360): P2Y purinoceptor 13 [K08388]
- Rxfp3 (127220644): relaxin-3 receptor 1 [K08397]
- Rxfp4 (127232882): relaxin-3 receptor 2 [K08398]
- Lhb (127213771): lutropin subunit beta [K08521]
- Cga (127224456): glycoprotein hormones alpha chain [K08522]
- Agt (127234572): angiotensinogen [K09821]
- Calca (127227691): calcitonin [K12332]
- 127228223: calcitonin [K12332]
- Adm (127228194): adrenomedullin [K12333]
- Pdyn (127221463): proenkephalin B (prodynorphin) [K15840]
- Edn1 (127229299): endothelin-1 [K16366]
- Pgrmc1 (127217432): membrane-associated progesterone receptor component [K17278]
- Pgrmc2 (127223167): membrane-associated progesterone receptor component [K17278]
- 127233478: prorelaxin [K21998]
- 127233479: prorelaxin-like [K21998]
- Insl3 (127217277): insulin-like 3 [K21999]
- Rln3 (127229957): relaxin 3 [K22000]
- Insl5 (127224867): insulin-like 5 [K22001]
- Kiss1 (127236430): metastasis-suppressor KiSS-1 [K23140]
- Ucn (127220088): urocortin [K23142]
- Pth2 (127213902): tuberoinfundibular peptide of 39 residues [K23143]
- Slurp1 (127235265): secreted Ly-6/uPAR-related protein 1 [K23681]
- Slurp2 (127235316): secreted Ly-6/uPAR-related protein 2 [K23682]
- Uts2b (127227025): urotensin-2B [K24267]
- Lypd6 (127222537): Ly-6/uPAR domain-containing protein 6 [K25367]
- Lypd6b (127222535): Ly-6/uPAR domain-containing protein 6B [K25368]
- Lynx1 (127235315): Ly-6/neurotoxin-like protein 1 [K25369]
- Gpha2 (127228763): glycoprotein hormone alpha-2 [K25483]
- Gphb5 (127230795): glycoprotein hormone beta-5 [K25484]
- Npvf (127235662): pro-FMRFamide-related neuropeptide VF [K25692]
- Spx (127213115): spexin [K25694]
- 127215588: spexin [K25694]
- Paqr9 (127238500): membrane progestin receptor epsilon [K26170]
- Ogfr (127222617): opioid growth factor receptor [K27951]
- Ogfrl1 (127236665): opioid growth factor receptor [K27951]

This pathway is Neuroactive ligand-receptor interaction - Phodopus roborovskii (desert hamster).
KEGG pathway prob04080
Class: Environmental Information Processing > Signaling molecules and interaction
